One subsystem of EMBL GEMs Nocardioides lianchengensis CGMCC 4 6858, a genome-scale metabolic model of Nocardioides lianchengensis CGMCC 4 6858: 3 reactions and 8 genes.
The model file names no subsystems; reactions are grouped by the subsystem or pathway that their identifiers have in BiGG, VMH, KEGG or MetaCyc, so a group may be only a fragment of its pathway.

1. Acyl-CoA dehydrogenase (butanoyl-CoA), EC 1.3.99.2
   Crotonoyl-CoA + H+ + Nicotinamide adenine dinucleotide - reduced => Butanoyl-CoA + Nicotinamide adenine dinucleotide  (cytosol)
   Genes: WP_090849814.1 or WP_090850196.1 or WP_090850241.1 or WP_090858705.1

2. Acyl-CoA dehydrogenase (hexanoyl-CoA), EC 1.3.1.44
   H+ + Trans-Hex-2-enoyl-CoA + Nicotinamide adenine dinucleotide - reduced => Hexanoyl-CoA (n-C6:0CoA) + Nicotinamide adenine dinucleotide  (cytosol)
   Genes: WP_090849814.1 or WP_090850241.1

3. Fatty acid  CoA ligase  tetradecanoate
   ATP + Coenzyme A + Tetradecanoate (n-C14:0) => AMP + Diphosphate + Tetradecanoyl-CoA (n-C14:0CoA)  (cytosol)
   Genes: WP_090849655.1 or WP_090856732.1 or WP_090859877.1 or WP_090861038.1

Subsystem: Fatty Acid Degradation